Organism: Marinobacter nauticus VT8. Proteins placed by automatic annotation (unreviewed entries).

Member: long-chain-acyl-CoA dehydrogenase (EC 1.3.8.8); medium-chain acyl-CoA dehydrogenase (EC 1.3.8.7). Genes: Maqu_3614 (A1U6R4), Maqu_3810 (A1U7B0)
  a long-chain 2,3-saturated fatty acyl-CoA + oxidized [electron-transfer flavoprotein] + H(+) = a long-chain (2E)-enoyl-CoA + reduced [electron-transfer flavoprotein] [RHEA:17721]
  a medium-chain 2,3-saturated fatty acyl-CoA + oxidized [electron-transfer flavoprotein] + H(+) = a medium-chain (2E)-enoyl-CoA + reduced [electron-transfer flavoprotein] [RHEA:14477]
Member: 3-hydroxyacyl-CoA dehydrogenase (EC 1.1.1.35). Genes: Maqu_1144 (A1TZR7), Maqu_2490 (A1U3J6)
  a (3S)-3-hydroxyacyl-CoA + NAD(+) = a 3-oxoacyl-CoA + NADH + H(+) [RHEA:22432]
Other members. Genes: Maqu_2168 (A1U2M8)

Pathway: fatty acid beta-oxidation (lipid metabolism) in Marinobacter nauticus VT8.
